Organism: Nycticryphes semicollaris. Proteins placed by automatic annotation (unreviewed entries).

Member: thymidylate synthase (EC 2.1.1.45). Genes: Tyms (NYCSEM_R01278, A0A7L1H931)
  dUMP + (6R)-5,10-methylene-5,6,7,8-tetrahydrofolate = 7,8-dihydrofolate + dTMP [RHEA:12104]

Pathway: dTTP biosynthesis (pyrimidine metabolism) in Nycticryphes semicollaris.
